Cellular response to mitochondrial stress

Organism: Gallus gallus
Source: Reactome R-GGA-9840373; GO: response to mitochondrial depolarisation (GO:0098780)

Inferred computationally, by protein orthology, from the curated human pathway; names of forms and residue numbers follow that pathway's proteins.

PMID: 35269393, 32132706, 34228161, 35163244, 37327776, 24719224, 29440070, 36931256, 36323233, 37550454, 35388015, 24550258, 36611815, 32132707

Parent pathway: Cellular responses to stress

Steps, following the curated links (steps without a link are placed after those that make their inputs):

Reaction 1: OMA1 cleaves DELE1
Inputs: DELE(102-515) [mitochondrial inner membrane] + H2O [mitochondrial intermembrane space]
Outputs: DELE(143-515) [mitochondrial inner membrane]
Enzyme or catalyst: OMA1(144-447):Zn2+ [mitochondrial inner membrane], metalloendopeptidase activity (EC 3.4.24.-)
Negative regulators: PHB2:STOML2 [mitochondrial inner membrane]
Where:
  OMA1(144-447):Zn2+ = complex of Zn2+, OMA1(144-447)
  PHB2:STOML2 = complex of STOML2, PHB2
PMID: 32132706, 35163244, 35388015, 37327776, 32132707
Followed by: step 2

Reaction 2: DELE1(143-515) is released into the cytosol
Inputs: DELE(143-515) [mitochondrial inner membrane]
Outputs: DELE(143-515) [cytosol]
PMID: 32132706, 35388015, 37327776, 32132707
Followed by: step 3

Reaction 3: DELE1(143-515) binds EIF2AK1 (HRI)
Inputs: EIF2AK1 + 8 DELE(143-515)
Outputs: DELE1(143-515):EIF2AK1
Compartment: cytosol
Where:
  DELE1(143-515):EIF2AK1 = complex of EIF2AK1, 8 DELE(143-515)
PMID: 32132706, 37550454, 35163244, 32132707
Followed by: step 4

Reaction 4: DELE1(143-515):EIF2AK1 enhances phosphorylation of EIF2S1 (EIF2alpha)
Inputs: EIF2S1:EIF2S2:EIF2S3
Outputs: p-S52-EIF2S1:EIF2S2:EIF2S3
Compartment: cytosol
Activated by: DELE1(143-515):EIF2AK1
Where:
  EIF2S1:EIF2S2:EIF2S3 = complex of EIF2S3, Homologues of EIF2S1, EIF2B
  Homologues of EIF2S1 = any of EIF2S1
  p-S52-EIF2S1:EIF2S2:EIF2S3 = complex of EIF2S3, EIF2B, Homologues of p-S52-EIF2S1
  Homologues of p-S52-EIF2S1 = any of phospho-EIF2S1
  phospho-EIF2S1: with O-phospho-L-serine at 52
PMID: 32132706, 35163244, 32132707

Reaction 5: OMA1 hydrolyzes YME1L1
Inputs: YME1L1:Zn2+ hexamer [mitochondrial inner membrane]
Outputs: 6 Zn2+ [mitochondrial intermembrane space]
Enzyme or catalyst: OMA1(144-447):Zn2+ [mitochondrial inner membrane], metalloendopeptidase activity (EC 3.4.24.-)
Negative regulators: ATP [mitochondrial intermembrane space]
Where:
  YME1L1:Zn2+ hexamer = complex of 6 YME1L1:Zn2+
  YME1L1:Zn2+ = complex of Zn2+, YME1L1 (RCJMB04_26f23)
PMID: 30731091, 26923599, 25433032

Members (9): DELE, EIF2AK1, EIF2B, EIF2S1, EIF2S3, OMA1, PHB2, RCJMB04_26f23, STOML2